Selenocompound metabolism in unclassified Olsenella (metagenomic species pangenome msp_1401c)
Subsystem of Gut microbiome atlas model msp_1401c, a genome-scale metabolic model of unclassified Olsenella (metagenomic species pangenome msp_1401c). It holds 4 reactions.
The model file names no subsystems; reactions are grouped by the subsystem or pathway that their identifiers have in BiGG, VMH, KEGG or MetaCyc, so a group may be only a fragment of its pathway.

reaction | equation | compartment | EC | gene rule | PMID
Selenomethionine methanethiol-lyase (deaminating) | H2O + Selenomethionine ⇌ NH3 + 2-Oxobutyrate + Methaneselenol | cytosol | 4.4.1.11 | - | -
Selenocystathionine L-homocysteine-lyase (deaminating) | H2O + Selenocystathionine → NH3 + Pyruvate + Selenohomocysteine | cytosol | 4.4.1.8 | - | -
Hydrogen selenide:NADP+ oxidoreductase | 3 NADPH + 3 H+ + Selenite → 3 H2O + 3 NADP + Selenide | cytosol | 1.8.1.- | - | -
ATP:selenide, water phosphotransferase | H2O + ATP + Selenide ⇌ Phosphate + AMP + 2 H+ + Selenophosphate | cytosol | 2.7.9.3 | - | -